# Vesicle trafficking > post-Golgi trafficking > target membrane fusion > membrane fusion complexes > Qc-type SNARE components

Organism: Salvia bowleyana
Source: MapMan bin assignment (PLAZA 5.0)

Vesicle trafficking > post-Golgi trafficking > target membrane fusion > membrane fusion complexes > Qc-type SNARE components > SYP7-group component (2):
SalBow3G1330, SalBow5G5428

Vesicle trafficking > post-Golgi trafficking > target membrane fusion > membrane fusion complexes > Qc-type SNARE components > Bs14-group component (1):
- SalBow6G5688

Vesicle trafficking > post-Golgi trafficking > target membrane fusion > membrane fusion complexes > Qc-type SNARE components > SFT12-group component (4):
SalBow6G0357, SalBow6G2258, SalBow6G4055, SalBow7G2649

Identifier: 22.3.5.1.4
Parent bin: Vesicle trafficking > post-Golgi trafficking > target membrane fusion > membrane fusion complexes
Child terms with annotated genes: Vesicle trafficking > post-Golgi trafficking > target membrane fusion > membrane fusion complexes > Qc-type SNARE components > SYP7-group component (2); Vesicle trafficking > post-Golgi trafficking > target membrane fusion > membrane fusion complexes > Qc-type SNARE components > Bs14-group component (1); Vesicle trafficking > post-Golgi trafficking > target membrane fusion > membrane fusion complexes > Qc-type SNARE components > SFT12-group component (4)
